Reactions with no subsystem in Brachyspira aalborgi PC3517II
Subsystem of AGORA2 Brachyspira aalborgi PC3517II, a genome-scale metabolic model of Brachyspira aalborgi PC3517II, version 2.01. It holds 6 reactions and 2 genes.

reaction | equation | compartment | EC | gene rule | PMID
ATPS4pp: ATP synthase (four protons for one ATP), periplasmatic | ADP [cytosol] + 4 H+ [periplasm] + phosphate [cytosol] => ATP [cytosol] + H2O [cytosol] + 3 H+ [cytosol] | several | - | - | -
CYTBDpp: cytochrome oxidase bd (ubiquinol-8: 2 protons), periplasmatic | 2 H+ [cytosol] + 0.5 O2 [cytosol] + Ubiquinol-8 [cytosol] => H2O [cytosol] + 2 H+ [periplasm] + Ubiquinone-8 [cytosol] | several | - | - | -
NADH10: NADH dehydrogenase (menaquinone-8 & 0 protons) | H+ + Menaquinone 8 + NADH => Menaquinol 8 + NAD+ | cytosol | 1.6.5.3 | Brachyspira_aalborgi_PC3517II__.RAST.CDS.1492 or Brachyspira_aalborgi_PC3517II__.RAST.CDS.1925 | -
NADH5: NADH dehydrogenase (ubiquinone-8 ) | H+ + NADH + Ubiquinone-8 => NAD+ + Ubiquinol-8 | cytosol | 1.6.5.3 | Brachyspira_aalborgi_PC3517II__.RAST.CDS.1925 or Brachyspira_aalborgi_PC3517II__.RAST.CDS.1492 | -
NADH9: NADH dehydrogenase (demethylmenaquinone-8 & 0 protons) | 2-Demethylmenaquinone 8 + H+ + NADH => 2-Demethylmenaquinol 8 + NAD+ | cytosol | 1.6.5.3 | Brachyspira_aalborgi_PC3517II__.RAST.CDS.1925 or Brachyspira_aalborgi_PC3517II__.RAST.CDS.1492 | -
bio1 | 0.0030965 10-Formyltetrahydrofolate + 0.0030965 2-Demethylmenaquinone 8 + 0.0030965 5-Methyltetrahydrofolate + 0.0030965 acyl carrier protein + 0.025011 Peptidoglycan polymer (n subunits) + 0.0030965 Adenosylcobalamin + 0.42793 L-alanine + 0.0030965 S-Adenosyl-L-methionine + 0.2467 L-arginine + 0.20083 L-asparagine + 0.20083 L-aspartate + 40.1102 ATP + 0.0030965 calcium(2+) + 0.0030965 Chloride + 0.010648 cardiolipin (tetraoctadecanoyl, n-C18:0) + 0.010648 cardiolipin (14-methyl-hexadecanoyl, anteiso-C17) + 0.010648 cardiolipin (15-methyl-hexadecanoyl, iso-C17) + 0.0030965 CoA + 0.0030965 Co2+ + 0.025011 core oligosaccharide lipid A + 0.084104 CTP + 0.0030965 Cu2+ + 0.076147 L-cysteine + 0.023029 dATP + 0.0090201 dCTP + 0.0090201 dGTP + DNA replication + 0.02504 dTDP-L-rhamnose + 0.023029 dTTP + 0.0030965 FAD + 0.0030965 Fe2+ + 0.0030965 Fe3+ + 0.21909 L-glutamine + 0.21909 L-glutamate + 0.50987 Glycine + 0.0030965 Reduced glutathione + 0.13541 GTP + 35.5403 H2O + 0.079264 L-histidine + 0.2418 L-isoleucine + 0.0030965 potassium + 0.02504 KDO(2)-lipid IV(A) with laurate + 0.37539 L-leucine + 0.28544 L-lysine + 0.1278 L-methionine + 0.0030965 magnesium + 0.0030965 Mn2+ + 0.0030965 Menaquinone 8 + 0.0030965 NAD+ + 0.0030965 NADP+ + 0.010648 phosphatidylethanolamine (dioctadecanoyl, n-C18:0) + 0.010648 Phosphatidylethanolamine (14-methyl-hexadecanoyl, anteiso-C17) + 0.010648 Phosphatidylethanolamine (15-methyl-hexadecanoyl, iso-C17) + 0.010648 Phosphatidylglycerol (dioctadecanoyl, n-C18:0) + 0.010648 Phosphatidylglycerol (14-methyl-hexadecanoyl, anteiso-C17) + 0.010648 Phosphatidylglycerol (15-methyl-hexadecanoyl, iso-C17) + 0.15452 L-phenylalanine + 0.0030965 Protoheme + 0.18435 L-proline + Protein biosynthesis + 0.0030965 Putrescine + 0.0030965 Pyridoxal 5-phosphate + 0.0030965 Ubiquinone-8 + 0.0030965 Riboflavin + RNA transcription + 0.17946 L-serine + 0.0030965 Siroheme + 0.0030965 sulfate + 0.0030965 Spermidine + 0.0030965 5,6,7,8-Tetrahydrofolate + 0.0030965 Thiamine diphosphate + 0.21107 L-threonine + 0.047202 L-tryptophan + 0.12068 L-tyrosine + 0.025011 Undecaprenyl diphosphate + 0.090832 UTP + 0.35223 L-valine + 0.0030965 Zinc => 0.025011 Peptidoglycan polymer (n-1 subunits) + 40 ADP + 0.0030965 apoprotein + Produced biomass + 0.0030965 Cobinamide + 0.0030965 5,6-Dimethylbenzimidazole + 40 H+ + 39.9969 phosphate + 0.48462 Diphosphate | cytosol | - | - | -